Organism: Actinomadura craniellae. Proteins placed by automatic annotation (unreviewed entries).

Member: enoyl-[acyl-carrier-protein] reductase (NADH) (EC 1.3.1.9). Genes: DPM19_16830 (A0A365H4L2)
  a 2,3-saturated acyl-[ACP] + NAD(+) = a (2E)-enoyl-[ACP] + NADH + H(+) [RHEA:10240]

Pathway: mycolic acid biosynthesis (lipid metabolism) in Actinomadura craniellae.
